Propanoate degradation in Arachidicoccus ginsenosidivorans

Class: Organic acid metabolism. Proteins placed by automatic annotation (unreviewed entries).

Member: methylisocitrate lyase (EC 4.1.3.30). Genes: prpB (FSB73_05905, A0A5B8VJZ0)
  (2S,3R)-3-hydroxybutane-1,2,3-tricarboxylate = pyruvate + succinate [RHEA:16809]
